Pentose phosphate pathway in Sulfitobacter guttiformis

Class: Carbohydrate degradation. Proteins placed by automatic annotation (unreviewed entries).

Sub-pathway: D-ribose 5-phosphate from D-ribulose 5-phosphate (non-oxidative stage)
Step 1 of 1: ribose-5-phosphate isomerase (EC 5.3.1.6). Genes: rpiA (C8N30_3578, A0A420DJN5)
  aldehydo-D-ribose 5-phosphate = D-ribulose 5-phosphate [RHEA:14657]

Sub-pathway: D-glyceraldehyde 3-phosphate and beta-D-fructose 6-phosphate from D-ribose 5-phosphate and D-xylulose 5-phosphate (non-oxidative stage)
Step 2 of 3: transaldolase (EC 2.2.1.2). Genes: tal (C8N30_0645, A0A420DP83)
  D-sedoheptulose 7-phosphate + D-glyceraldehyde 3-phosphate = D-erythrose 4-phosphate + beta-D-fructose 6-phosphate [RHEA:17053]

Sub-pathway: D-ribulose 5-phosphate from D-glucose 6-phosphate (oxidative stage)
Step 1 of 3: glucose-6-phosphate dehydrogenase (NADP(+)) (EC 1.1.1.49); glucose-6-phosphate dehydrogenase [NAD(P)(+)] (EC 1.1.1.363). Genes: zwf (C8N30_2973, A0A420DI27)
  D-glucose 6-phosphate + NADP(+) = 6-phospho-D-glucono-1,5-lactone + NADPH + H(+) [RHEA:15841]
Step 2 of 3: 6-phosphogluconolactonase (EC 3.1.1.31). Genes: pgl (C8N30_2972, A0A420DI21)
  6-phospho-D-glucono-1,5-lactone + H2O = 6-phospho-D-gluconate + H(+) [RHEA:12556]
